# Biosynthesis of unsaturated fatty acids - Hyalella azteca
KEGG pathway hazt01040
Organism: Hyalella azteca (Eukaryotes > Animals > other Arthropods > Crustaceans)
Projected from a reference pathway through KEGG orthologs, so not all of it need apply to this organism.
Class: Metabolism > Lipid metabolism

[beta-Oxidation, peroxisome, VLCFA (module M00861, complete in this genome)]
1) (6Z,9Z,12Z,15Z,18Z,21Z)-Tetracosahexaenoyl-CoA => (2E,6Z,9Z,12Z,15Z,18Z,21Z)-Tetracosaheptaenoyl-CoA. (6Z,9Z,12Z,15Z,18Z,21Z)-Tetracosahexaenoyl-CoA + Oxygen <=> (2E,6Z,9Z,12Z,15Z,18Z,21Z)-Tetracosaheptaenoyl-CoA + Hydrogen peroxide (R07934, EC 1.3.3.6). Catalysed by acyl-CoA oxidase: 108671540, 108676694, ACOX1 (108681008).
2) (2E,6Z,9Z,12Z,15Z,18Z,21Z)-Tetracosaheptaenoyl-CoA => (3R,6Z,9Z,12Z,15Z,18Z,21Z)-3-Hydroxytetracosahexaenoyl-CoA. (3R,6Z,9Z,12Z,15Z,18Z,21Z)-3-Hydroxytetracosahexaenoyl-CoA <=> (2E,6Z,9Z,12Z,15Z,18Z,21Z)-Tetracosaheptaenoyl-CoA + H2O (R07935, EC 4.2.1.119). Catalysed by (3R)-3-hydroxyacyl-CoA dehydrogenase / 3a,7a,12a-trihydroxy-5b-cholest-24-enoyl-CoA hydratase / enoyl-CoA hydratase 2: Mfe2 (108681612).
3) (3R,6Z,9Z,12Z,15Z,18Z,21Z)-3-Hydroxytetracosahexaenoyl-CoA => (6Z,9Z,12Z,15Z,18Z,21Z)-3-Oxotetracosahexaenoyl-CoA. (3R,6Z,9Z,12Z,15Z,18Z,21Z)-3-Hydroxytetracosahexaenoyl-CoA + NAD+ <=> (6Z,9Z,12Z,15Z,18Z,21Z)-3-Oxotetracosahexaenoyl-CoA + NADH + H+ (R07936, EC 1.1.1.-). Catalysed by (3R)-3-hydroxyacyl-CoA dehydrogenase / 3a,7a,12a-trihydroxy-5b-cholest-24-enoyl-CoA hydratase / enoyl-CoA hydratase 2: Mfe2.
4) (6Z,9Z,12Z,15Z,18Z,21Z)-3-Oxotetracosahexaenoyl-CoA => (4Z,7Z,10Z,13Z,16Z,19Z)-Docosahexaenoyl-CoA. (4Z,7Z,10Z,13Z,16Z,19Z)-Docosahexaenoyl-CoA + Acetyl-CoA <=> CoA + (6Z,9Z,12Z,15Z,18Z,21Z)-3-Oxotetracosahexaenoyl-CoA (R07937, EC 2.3.1.176). Catalysed by sterol carrier protein 2: 108680976.
5) New starting compound: (6Z,9Z,12Z,15Z,18Z)-Tetracosapentaenoyl-CoA => (2E,6Z,9Z,12Z,15Z,18Z)-Tetracosahexaenoyl-CoA. (6Z,9Z,12Z,15Z,18Z)-Tetracosapentaenoyl-CoA + Oxygen <=> (2E,6Z,9Z,12Z,15Z,18Z)-Tetracosahexaenoyl-CoA + Hydrogen peroxide (R07950, EC 1.3.3.6). Catalysed by acyl-CoA oxidase: 108671540, 108676694, ACOX1.
6) (2E,6Z,9Z,12Z,15Z,18Z)-Tetracosahexaenoyl-CoA => (3R,6Z,9Z,12Z,15Z,18Z)-3-Hydroxytetracosapentaenoyl-CoA. (3R,6Z,9Z,12Z,15Z,18Z)-3-Hydroxytetracosapentaenoyl-CoA <=> (2E,6Z,9Z,12Z,15Z,18Z)-Tetracosahexaenoyl-CoA + H2O (R07951, EC 4.2.1.119). Catalysed by (3R)-3-hydroxyacyl-CoA dehydrogenase / 3a,7a,12a-trihydroxy-5b-cholest-24-enoyl-CoA hydratase / enoyl-CoA hydratase 2: Mfe2.
7) (3R,6Z,9Z,12Z,15Z,18Z)-3-Hydroxytetracosapentaenoyl-CoA => (6Z,9Z,12Z,15Z,18Z)-3-Oxotetracosapentaenoyl-CoA. (3R,6Z,9Z,12Z,15Z,18Z)-3-Hydroxytetracosapentaenoyl-CoA + NAD+ <=> (6Z,9Z,12Z,15Z,18Z)-3-Oxotetracosapentaenoyl-CoA + NADH + H+ (R07952, EC 1.1.1.-). Catalysed by (3R)-3-hydroxyacyl-CoA dehydrogenase / 3a,7a,12a-trihydroxy-5b-cholest-24-enoyl-CoA hydratase / enoyl-CoA hydratase 2: Mfe2.
8) (6Z,9Z,12Z,15Z,18Z)-3-Oxotetracosapentaenoyl-CoA => (4Z,7Z,10Z,13Z,16Z)-Docosapentaenoyl-CoA. (4Z,7Z,10Z,13Z,16Z)-Docosapentaenoyl-CoA + Acetyl-CoA <=> CoA + (6Z,9Z,12Z,15Z,18Z)-3-Oxotetracosapentaenoyl-CoA (R07953, EC 2.3.1.176). Catalysed by sterol carrier protein 2: 108680976.

[Further reactions]
* (4Z,7Z,10Z,13Z,16Z,19Z)-Docosahexaenoyl-CoA => (4Z,7Z,10Z,13Z,16Z,19Z)-Docosahexaenoic acid. (4Z,7Z,10Z,13Z,16Z,19Z)-Docosahexaenoyl-CoA + H2O <=> CoA + (4Z,7Z,10Z,13Z,16Z,19Z)-Docosahexaenoic acid (R08180, EC 3.1.2.2). Catalysed by acyl-coenzyme A thioesterase 1/2/4: 108672062, 108672078, 108672088, 108674092, 108681728.
* Palmitoyl-CoA => Hexadecanoic acid. Palmitoyl-CoA + H2O <=> CoA + Hexadecanoic acid (R01274, EC 3.1.2.2). Catalysed by acyl-coenzyme A thioesterase 1/2/4: 108672062, 108672078, 108672088, 108674092, 108681728.
* Palmitoyl-CoA => 3-Oxostearoyl-CoA + CO2 + CoA. Malonyl-CoA + Palmitoyl-CoA <=> 3-Oxostearoyl-CoA + CoA + CO2 (R07758, EC 2.3.1.199). Catalysed by elongation of very long chain fatty acids protein 6: Baldspot (108667975).
* 3-Oxostearoyl-CoA + NADPH + H+ => NADP+ + 3-Hydroxyoctadecanoyl-CoA. 3-Oxostearoyl-CoA + NADPH + H+ <=> 3-Hydroxyoctadecanoyl-CoA + NADP+ (R07759, EC 1.1.1.330). Catalysed by 17beta-estradiol 17-dehydrogenase / very-long-chain 3-oxoacyl-CoA reductase: spidey (108671318).
* 3-Hydroxyoctadecanoyl-CoA => (2E)-Octadecenoyl-CoA. 3-Hydroxyoctadecanoyl-CoA <=> (2E)-Octadecenoyl-CoA + H2O (R07760, EC 4.2.1.134). Catalysed by very-long-chain (3R)-3-hydroxyacyl-CoA dehydratase: Hacd2 (108671106), Hacd1 (108681462).
* NADPH + H+ + (2E)-Octadecenoyl-CoA => Stearoyl-CoA. (2E)-Octadecenoyl-CoA + NADPH + H+ <=> Stearoyl-CoA + NADP+ (R07761, EC 1.3.1.93). Catalysed by very-long-chain enoyl-CoA reductase: Sc2 (108671836).
* Stearoyl-CoA => Oleoyl-CoA. Stearoyl-CoA + 2 Ferrocytochrome b5 + Oxygen + 2 H+ <=> Oleoyl-CoA + 2 Ferricytochrome b5 + 2 H2O (R02222, EC 1.14.19.1). Catalysed by stearoyl-CoA desaturase (Delta-9 desaturase): 108664955, 108665660, 108671039, 108682917.
* Oleoyl-CoA => (9Z)-Octadecenoic acid. Oleoyl-CoA + H2O <=> CoA + (9Z)-Octadecenoic acid (R08176, EC 3.1.2.2). Catalysed by acyl-coenzyme A thioesterase 1/2/4: 108672062, 108672078, 108672088, 108674092, 108681728.
* gamma-Linolenoyl-CoA => (6Z,9Z,12Z)-Octadecatrienoic acid. gamma-Linolenoyl-CoA + H2O <=> CoA + (6Z,9Z,12Z)-Octadecatrienoic acid (R08181, EC 3.1.2.2). Catalysed by acyl-coenzyme A thioesterase 1/2/4: 108672062, 108672078, 108672088, 108674092, 108681728.
* Linoleoyl-CoA => Linoleate. Linoleoyl-CoA + H2O <=> CoA + Linoleate (R08177, EC 3.1.2.2). Catalysed by acyl-coenzyme A thioesterase 1/2/4: 108672062, 108672078, 108672088, 108674092, 108681728.
* (9Z,12Z,15Z)-Octadecatrienoyl-CoA => (9Z,12Z,15Z)-Octadecatrienoic acid. (9Z,12Z,15Z)-Octadecatrienoyl-CoA + H2O <=> CoA + (9Z,12Z,15Z)-Octadecatrienoic acid (R08178, EC 3.1.2.2). Catalysed by acyl-coenzyme A thioesterase 1/2/4: 108672062, 108672078, 108672088, 108674092, 108681728.
* Stearoyl-CoA => Octadecanoic acid. Stearoyl-CoA + H2O <=> CoA + Octadecanoic acid (R08174, EC 3.1.2.2). Catalysed by acyl-coenzyme A thioesterase 1/2/4: 108672062, 108672078, 108672088, 108674092, 108681728.
* Eicosanoyl-CoA => Icosanoic acid. Eicosanoyl-CoA + H2O <=> CoA + Icosanoic acid (R08175, EC 3.1.2.2). Catalysed by acyl-coenzyme A thioesterase 1/2/4: 108672062, 108672078, 108672088, 108674092, 108681728.
* (5Z,8Z,11Z,14Z,17Z)-Icosapentaenoyl-CoA => (5Z,8Z,11Z,14Z,17Z)-Icosapentaenoic acid. (5Z,8Z,11Z,14Z,17Z)-Icosapentaenoyl-CoA + H2O <=> CoA + (5Z,8Z,11Z,14Z,17Z)-Icosapentaenoic acid (R08179, EC 3.1.2.2). Catalysed by acyl-coenzyme A thioesterase 1/2/4: 108672062, 108672078, 108672088, 108674092, 108681728.
* 8,11,14-Eicosatrienoyl-CoA => Dihomo-gamma-linolenate. 8,11,14-Eicosatrienoyl-CoA + H2O <=> CoA + Dihomo-gamma-linolenate (R08182, EC 3.1.2.2). Catalysed by acyl-coenzyme A thioesterase 1/2/4: 108672062, 108672078, 108672088, 108674092, 108681728.
* Arachidonyl-CoA => Arachidonate. Arachidonyl-CoA + H2O <=> CoA + Arachidonate (R08183, EC 3.1.2.2). Catalysed by acyl-coenzyme A thioesterase 1/2/4: 108672062, 108672078, 108672088, 108674092, 108681728.
* Palmitoyl-CoA => Palmitoleoyl-CoA. Palmitoyl-CoA + 2 Ferrocytochrome b5 + Oxygen + 2 H+ <=> Palmitoleoyl-CoA + 2 Ferricytochrome b5 + 2 H2O (R12173, EC 1.14.19.1). Catalysed by stearoyl-CoA desaturase (Delta-9 desaturase): 108664955, 108665660, 108671039, 108682917.

[Other genes on the map]
* 108675316: elongation of very long chain fatty acids protein 4 isoform X1 [K10249; EC 2.3.1.199]
* 108676756: elongation of very long chain fatty acids protein AAEL008004 isoform X1 [K10250; EC 2.3.1.199]
* 108682704: bile acid-CoA:amino acid N-acyltransferase isoform X3 [K00659; EC 2.3.1.65, 3.1.2.27, 3.1.2.2]

[Compounds on the reference map, across all species]
Palmitoyl-CoA; Arachidonate; Hexadecanoic acid; Stearoyl-CoA; Oleoyl-CoA; (9Z)-Octadecenoic acid; Oleoyl-[acyl-carrier protein]; Octadecanoic acid; Linoleate; Eicosanoyl-CoA; Linoleoyl-CoA; Arachidonyl-CoA; gamma-Linolenoyl-CoA; Dihomo-gamma-linolenate; 8,11,14-Eicosatrienoyl-CoA; Octadecanoyl-[acyl-carrier protein]; Hexadecanoyl-[acp]; Icosanoic acid; (6Z,9Z,12Z)-Octadecatrienoic acid; (9Z,12Z,15Z)-Octadecatrienoic acid; (5Z,8Z,11Z,14Z,17Z)-Icosapentaenoic acid; (4Z,7Z,10Z,13Z,16Z,19Z)-Docosahexaenoic acid; Docosanoic acid; Erucic acid; Tetracosanoic acid; (15Z)-Tetracosenoic acid; Linoleoyl-[acyl-carrier protein]; alpha-Linolenoyl-ACP; (9Z,12Z,15Z)-Octadecatrienoyl-CoA; (6Z,9Z,12Z,15Z)-Octadecatetraenoyl-CoA; (8Z,11Z,14Z,17Z)-Icosatetraenoyl-CoA; (5Z,8Z,11Z,14Z,17Z)-Icosapentaenoyl-CoA; (7Z,10Z,13Z,16Z,19Z)-Docosapentaenoyl-CoA; (9Z,12Z,15Z,18Z,21Z)-Tetracosapentaenoyl-CoA; (6Z,9Z,12Z,15Z,18Z,21Z)-Tetracosahexaenoyl-CoA; (4Z,7Z,10Z,13Z,16Z,19Z)-Docosahexaenoyl-CoA; (7Z,10Z,13Z,16Z)-Docosatetraenoyl-CoA; (9Z,12Z,15Z,18Z)-Tetracosatetraenoyl-CoA; (6Z,9Z,12Z,15Z,18Z)-Tetracosapentaenoyl-CoA; (4Z,7Z,10Z,13Z,16Z)-Docosapentaenoyl-CoA; (11Z,14Z,17Z)-Icosatrienoyl-CoA; (11Z,14Z)-Icosadienoyl-CoA; (7Z,10Z,13Z,16Z,19Z)-Docosapentaenoic acid; Icosatrienoic acid; Icosadienoic acid; Icosenoic acid; Adrenic acid; Docosanoyl-CoA; Tetracosanoyl-CoA; Icosenoyl-CoA; Docosenoyl-CoA; Tetracosenoyl-CoA; (13Z,16Z)-Docosadienoic acid; (13Z,16Z)-Docosadienoyl-CoA; Ximenoyl-CoA; Palmitoleoyl-CoA; Cerotoyl-CoA; Montanoyl-CoA; (6Z,9Z)-Octadecadienoyl-CoA; (8Z,11Z)-Icosadienoyl-CoA; (5Z,8Z,11Z)-Icosatrienoyl-CoA; (7Z,10Z,13Z)-Docosatrienoyl-CoA; Sapienoyl-CoA; cis-Vaccenoyl-CoA; Paullinoyl-CoA; (11Z,14Z,17Z,20Z,23Z)-Hexacosapentaenoyl-CoA; (13Z,16Z,19Z,22Z,25Z)-Octacosapentaenoyl-CoA; (8Z,11Z,14Z,17Z,20Z,23Z)-Hexacosahexaenoyl-CoA; (10Z,13Z,16Z,19Z,22Z,25Z)-Octacosahexaenoyl-CoA; (11Z,14Z,17Z,20Z)-Hexacosatetraenoyl-CoA; (13Z,16Z,19Z,22Z)-Octacosatetraenoyl-CoA; (8Z,11Z,14Z,17Z,20Z)-Hexacosapentaenoyl-CoA; (10Z,13Z,16Z,19Z,22Z)-Octacosapentaenoyl-CoA; (6Z,9Z)-Hexadecadienoyl-CoA

[Modules complete in this genome]
* Fatty acid elongation in endoplasmic reticulum (M00415)
* beta-Oxidation, peroxisome, VLCFA (M00861)
